One subsystem of EMBL GEMs Listeria grayi DSM 20601, a genome-scale metabolic model of Listeria grayi DSM 20601: 93 reactions and 9 genes.
The model file names no subsystems; reactions are grouped by the subsystem or pathway that their identifiers have in BiGG, VMH, KEGG or MetaCyc, so a group may be only a fragment of its pathway.

- Dodecanoyl-ACP (n-C12:0ACP) + H+ + Phosphate → Acyl carrier protein + Dodecanoly-phosphate (n-C12:0) in the cytosol. Acyl-(acyl carrier protein):phosphate acyltransferase (C12:0), encoded by plsX.
- Dodecanoly-phosphate (n-C12:0) + Glycerol 3-phosphate → 1-dodecanoyl-sn-glycerol 3-phosphate + H+ + Phosphate in the cytosol. Acyl-phosphate:glycerol-3-phosphate acyltransferase (C12:0), encoded by WP_003755351.1.
- 1-dodecanoyl-sn-glycerol 3-phosphate + Dodecanoyl-ACP (n-C12:0ACP) → Acyl carrier protein + 1,2-didodecanoyl-sn-glycerol 3-phosphate in the cytosol. 1-tetradecanoyl-sn-glycerol 3-phosphate O-acyltransferase (n-C12:0) (EC 2.3.1.51), no gene assigned.
- CTP + H+ + 1,2-didodecanoyl-sn-glycerol 3-phosphate → CDP-1,2-didodecanoylglycerol + Diphosphate in the cytosol. CDP-diacylglycerol synthetase (n-C12:0) (EC 2.7.7.41), encoded by WP_003755586.1.
- CDP-1,2-didodecanoylglycerol + Glycerol 3-phosphate → CMP + H+ + Phosphatidylglycerophosphate (didodecanoyl, n-C12:0) in the cytosol. Phosphatidylglycerol synthase (n-C12:0) (EC 2.7.8.5), no gene assigned.
- H+ + Myristoyl-ACP (n-C14:0ACP) + Phosphate → Acyl carrier protein + Tetradecanoyl-phosphate (n-C14:0) in the cytosol. Acyl-(acyl carrier protein):phosphate acyltransferase (C14:0), encoded by plsX.
- Glycerol 3-phosphate + Tetradecanoyl-phosphate (n-C14:0) → 1-tetradecanoyl-sn-glycerol 3-phosphate + H+ + Phosphate in the cytosol. Acyl-phosphate:glycerol-3-phosphate acyltransferase (C14:0), encoded by WP_003755351.1.
- 1-tetradecanoyl-sn-glycerol 3-phosphate + Myristoyl-ACP (n-C14:0ACP) → Acyl carrier protein + 1,2-ditetradecanoyl-sn-glycerol 3-phosphate in the cytosol. 1-tetradecanoyl-sn-glycerol 3-phosphate O-acyltransferase (n-C14:0) (EC 2.3.1.51), no gene assigned.
- CTP + H+ + 1,2-ditetradecanoyl-sn-glycerol 3-phosphate → CDP-1,2-ditetradecanoylglycerol + Diphosphate in the cytosol. CDP-diacylglycerol synthetase (n-C14:0) (EC 2.7.7.41), encoded by WP_003755586.1.
- CDP-1,2-ditetradecanoylglycerol + Glycerol 3-phosphate → CMP + H+ + Phosphatidylglycerophosphate (ditetradecanoyl, n-C14:0) in the cytosol. Phosphatidylglycerol synthase (n-C14:0), no gene assigned.
- H2O + Tetradecanoyl-phosphate (n-C14:0) → 2 H+ + Phosphate + Tetradecanoate (n-C14:0) in the cytosol. Acylphosphatase (C14:0), encoded by EL241_RS06430.
- 2-Acyl-sn-glycero-3-phosphoethanolamine (n-C14:0) + ATP + Tetradecanoate (n-C14:0) → AMP + Phosphatidylethanolamine (ditetradecanoyl, n-C14:0) + Diphosphate in the cytosol. 2-acyl-glycerophospho-ethanolamine acyltransferase (n-C14:0), no gene assigned.
- H+ + Phosphate + Cis-tetradec-7-enoyl-[acyl-carrier protein] (n-C14:1) → Acyl carrier protein + Tetradecanoyl-phosphate (n-C14:1) in the cytosol. Acyl-(acyl carrier protein):phosphate acyltransferase (C14:1), encoded by plsX.
- H2O + Tetradecanoyl-phosphate (n-C14:1) → 2 H+ + Phosphate + Tetradecenoate (n-C14:1) in the cytosol. Acylphosphatase (C14:1), encoded by EL241_RS06430.
- 2-Acyl-sn-glycero-3-phosphoethanolamine (n-C14:1) + ATP + Tetradecenoate (n-C14:1) → AMP + Phosphatidylethanolamine (ditetradec-7-enoyl, n-C14:1) + Diphosphate in the cytosol. 2-acyl-glycerophospho-ethanolamine acyltransferase (n-C14:1), no gene assigned.
- H+ + Palmitoyl-ACP (n-C16:0ACP) + Phosphate → Acyl carrier protein + Hexadecanoyl-phosphate (n-C16:0) in the cytosol. Acyl-(acyl carrier protein):phosphate acyltransferase (C16:0), encoded by plsX.
- Glycerol 3-phosphate + Hexadecanoyl-phosphate (n-C16:0) → 1-hexadecanoyl-sn-glycerol 3-phosphate + H+ + Phosphate in the cytosol. Acyl-phosphate:glycerol-3-phosphate acyltransferase (C16:0), encoded by WP_003755351.1.
- 1-hexadecanoyl-sn-glycerol 3-phosphate + Palmitoyl-ACP (n-C16:0ACP) → Acyl carrier protein + 1,2-dihexadecanoyl-sn-glycerol 3-phosphate in the cytosol. 1-hexadecanoyl-sn-glycerol 3-phosphate O-acyltransferase (n-C16:0) (EC 2.3.1.51), no gene assigned.
- CTP + H+ + 1,2-dihexadecanoyl-sn-glycerol 3-phosphate → CDP-1,2-dihexadecanoylglycerol + Diphosphate in the cytosol. CDP-diacylglycerol synthetase (n-C16:0) (EC 2.7.7.41), encoded by WP_003755586.1.
- CDP-1,2-dihexadecanoylglycerol + Myo-Inositol → CMP + H+ + Phosphatidyl 1D myo inositol in the cytosol. CDPPT160, no gene assigned.
- CDP-1,2-dihexadecanoylglycerol + Glycerol 3-phosphate → CMP + H+ + Phosphatidylglycerophosphate (dihexadecanoyl, n-C16:0) in the cytosol. Phosphatidylglycerol synthase (n-C16:0) (EC 2.7.8.5), no gene assigned.
- H2O + Hexadecanoyl-phosphate (n-C16:0) → 2 H+ + Hexadecanoate (n-C16:0) + Phosphate in the cytosol. Acylphosphatase (C16:0), encoded by EL241_RS06430.
- 2-Acyl-sn-glycero-3-phosphoethanolamine (n-C16:0) + ATP + Hexadecanoate (n-C16:0) → AMP + Phosphatidylethanolamine (dihexadecanoyl, n-C16:0) + Diphosphate in the cytosol. 2-acyl-glycerophospho-ethanolamine acyltransferase (n-C16:0) (EC 2.3.1.40), no gene assigned.
- H+ + Cis-hexadec-9-enoyl-[acyl-carrier protein] (n-C16:1) + Phosphate → Acyl carrier protein + Hexadecanoyl-phosphate (n-C16:1) in the cytosol. Acyl-(acyl carrier protein):phosphate acyltransferase (C16:1), encoded by plsX.
- Glycerol 3-phosphate + Hexadecanoyl-phosphate (n-C16:1) → 1-hexadec-9-enoyl-sn-glycerol 3-phosphate + H+ + Phosphate in the cytosol. Acyl-phosphate:glycerol-3-phosphate acyltransferase (C16:1), encoded by WP_003755351.1.
- 1-hexadec-9-enoyl-sn-glycerol 3-phosphate + Cis-hexadec-9-enoyl-[acyl-carrier protein] (n-C16:1) → Acyl carrier protein + 1,2-dihexadec-9-enoyl-sn-glycerol 3-phosphate in the cytosol. 1-hexadec-7-enoyl-sn-glycerol 3-phosphate O-acyltransferase (n-C16:1) (EC 2.3.1.51), no gene assigned.
- CTP + H+ + 1,2-dihexadec-9-enoyl-sn-glycerol 3-phosphate → CDP-1,2-dihexadec-9-enoylglycerol + Diphosphate in the cytosol. CDP-diacylglycerol synthetase (n-C16:1) (EC 2.7.7.41), encoded by WP_003755586.1.
- CDP-1,2-dihexadec-9-enoylglycerol + Glycerol 3-phosphate → CMP + H+ + Phosphatidylglycerophosphate (dihexadec-9-enoyl, n-C16:1) in the cytosol. Phosphatidylglycerol synthase (n-C16:1) (EC 2.7.8.5), no gene assigned.
- CDP-1,2-dihexadec-9-enoylglycerol + L-Serine → CMP + H+ + Phosphatidylserine (dihexadec-9-enoyl, n-C16:1) in the cytosol. Phosphatidylserine syntase (n-C16:1) (EC 2.7.8.8), no gene assigned.
- H+ + Phosphatidylserine (dihexadec-9-enoyl, n-C16:1) → CO2 + Phosphatidylethanolamine (dihexadec-9enoyl, n-C16:1) in the cytosol. Phosphatidylserine decarboxylase (n-C16:1) (EC 4.1.1.65), no gene assigned.
- H2O + Hexadecanoyl-phosphate (n-C16:1) → 2 H+ + Hexadecenoate (n-C16:1) + Phosphate in the cytosol. Acylphosphatase (C16:1), encoded by EL241_RS06430.
- H+ + Octadecanoyl-ACP (n-C18:0ACP) + Phosphate → Acyl carrier protein + Octadecanoyl-phosphate (n-C18:0) in the cytosol. Acyl-(acyl carrier protein):phosphate acyltransferase (C18:0), encoded by plsX.
- Glycerol 3-phosphate + Octadecanoyl-phosphate (n-C18:0) → 1-octadecanoyl-sn-glycerol 3-phosphate + H+ + Phosphate in the cytosol. Acyl-phosphate:glycerol-3-phosphate acyltransferase (C18:0), encoded by WP_003755351.1.
- 1-octadecanoyl-sn-glycerol 3-phosphate + Octadecanoyl-ACP (n-C18:0ACP) → Acyl carrier protein + 1,2-dioctadecanoyl-sn-glycerol 3-phosphate in the cytosol. 1-octadecanoyl-sn-glycerol 3-phosphate O-acyltransferase (n-C18:0) (EC 2.3.1.51), no gene assigned.
- CTP + H+ + 1,2-dioctadecanoyl-sn-glycerol 3-phosphate → CDP-1,2-dioctadecanoylglycerol + Diphosphate in the cytosol. CDP-diacylglycerol synthetase (n-C18:0) (EC 2.7.7.41), encoded by WP_003755586.1.
- CDP-1,2-dioctadecanoylglycerol + Glycerol 3-phosphate → CMP + H+ + Phosphatidylglycerophosphate (dioctadecanoyl, n-C18:0) in the cytosol. Phosphatidylglycerol synthase (n-C18:0) (EC 2.7.8.5), no gene assigned.
- H2O + Octadecanoyl-phosphate (n-C18:0) → 2 H+ + Octadecanoate (n-C18:0) + Phosphate in the cytosol. Acylphosphatase (C18:0), encoded by EL241_RS06430.
- 2-Acyl-sn-glycero-3-phosphoethanolamine (n-C18:0) + ATP + Octadecanoate (n-C18:0) → AMP + Phosphatidylethanolamine (dioctadecanoyl, n-C18:0) + Diphosphate in the cytosol. 2-acyl-glycerophospho-ethanolamine acyltransferase (n-C18:0) (EC 2.3.1.40), no gene assigned.
- H+ + Cis-octadec-11-enoyl-[acyl-carrier protein] (n-C18:1) + Phosphate → Acyl carrier protein + Octadecanoyl-phosphate (n-C18:1) in the cytosol. Acyl-(acyl carrier protein):phosphate acyltransferase (C18:1), encoded by plsX.
- Glycerol 3-phosphate + Octadecanoyl-phosphate (n-C18:1) → 1-octadec-11-enoyl-sn-glycerol 3-phosphate + H+ + Phosphate in the cytosol. Acyl-phosphate:glycerol-3-phosphate acyltransferase (C18:1), encoded by WP_003755351.1.
- 1-octadec-11-enoyl-sn-glycerol 3-phosphate + Cis-octadec-11-enoyl-[acyl-carrier protein] (n-C18:1) → Acyl carrier protein + 1,2-dioctadec-11-enoyl-sn-glycerol 3-phosphate in the cytosol. 1-octadec-7-enoyl-sn-glycerol 3-phosphate O-acyltransferase (n-C18:1) (EC 2.3.1.51), no gene assigned.
- CTP + H+ + 1,2-dioctadec-11-enoyl-sn-glycerol 3-phosphate → CDP-1,2-dioctadec-11-enoylglycerol + Diphosphate in the cytosol. CDP-diacylglycerol synthetase (n-C18:1) (EC 2.7.7.41), encoded by WP_003755586.1.
- CDP-1,2-dioctadec-11-enoylglycerol + Glycerol 3-phosphate → CMP + H+ + Phosphatidylglycerophosphate (dioctadec-11-enoyl, n-C18:1) in the cytosol. Phosphatidylglycerol synthase (n-C18:1) (EC 2.7.8.5), no gene assigned.
- H2O + Octadecanoyl-phosphate (n-C18:1) → 2 H+ + Octadecenoate (n-C18:1) + Phosphate in the cytosol. Acylphosphatase (C18:1), encoded by EL241_RS06430.
- 1,2-Diacyl-sn-glycerol (didodecanoyl, n-C12:0) + ATP → ADP + H+ + 1,2-didodecanoyl-sn-glycerol 3-phosphate in the cytosol. Diacylglycerol kinase (n-C12:0), encoded by EL241_RS06885 or WP_040486729.1.
- 1,2-Diacyl-sn-glycerol (ditetradecanoyl, n-C14:0) + ATP → ADP + H+ + 1,2-ditetradecanoyl-sn-glycerol 3-phosphate in the cytosol. Diacylglycerol kinase (n-C14:0), encoded by EL241_RS06885 or WP_040486729.1.
- 1,2-Diacyl-sn-glycerol (dihexadecanoyl, n-C16:0) + ATP → ADP + H+ + 1,2-dihexadecanoyl-sn-glycerol 3-phosphate in the cytosol. Diacylglycerol kinase (n-C16:0) (EC 2.7.1.107), encoded by EL241_RS06885 or WP_040486729.1.
- 1,2-Diacyl-sn-glycerol (dihexadec-9-enoyl, n-C16:1) + ATP → ADP + H+ + 1,2-dihexadec-9-enoyl-sn-glycerol 3-phosphate in the cytosol. Diacylglycerol kinase (n-C16:1), encoded by EL241_RS06885 or WP_040486729.1.
- 1,2-Diacyl-sn-glycerol (dioctadecanoyl, n-C18:0) + ATP → ADP + H+ + 1,2-dioctadecanoyl-sn-glycerol 3-phosphate in the cytosol. Diacylglycerol kinase (n-C18:0), encoded by EL241_RS06885 or WP_040486729.1.
- 2-hexadecanoyl-sn-glycerol 3-phosphate + H2O → Glycerol 3-phosphate + 2 H+ + Hexadecanoate (n-C16:0) in the cytosol. Lysophospholipase L2 (2-acylglycerophosphotidate, n-C16:0) (EC 3.1.1.5), no gene assigned.
- Dodecanoyl-ACP (n-C12:0ACP) + Glycerol 3-phosphate → 1-dodecanoyl-sn-glycerol 3-phosphate + Acyl carrier protein in the cytosol. Glycerol-3-phosphate acyltransferase (C12:0) (EC 2.3.1.15), encoded by plsX.
- Glycerol 3-phosphate + Myristoyl-ACP (n-C14:0ACP) → 1-tetradecanoyl-sn-glycerol 3-phosphate + Acyl carrier protein in the cytosol. Glycerol-3-phosphate acyltransferase (C14:0) (EC 2.3.1.15), encoded by plsX.
- Glycerol 3-phosphate + Palmitoyl-ACP (n-C16:0ACP) → 1-hexadecanoyl-sn-glycerol 3-phosphate + Acyl carrier protein in the cytosol. Glycerol-3-phosphate acyltransferase (C16:0) (EC 2.3.1.15), encoded by WP_003755351.1 or plsX.
- Glycerol 3-phosphate + Cis-hexadec-9-enoyl-[acyl-carrier protein] (n-C16:1) → 1-hexadec-9-enoyl-sn-glycerol 3-phosphate + Acyl carrier protein in the cytosol. Glycerol-3-phosphate acyltransferase (C16:1) (EC 2.3.1.15), encoded by WP_003755351.1 or plsX.
- Glycerol 3-phosphate + Octadecanoyl-ACP (n-C18:0ACP) → 1-octadecanoyl-sn-glycerol 3-phosphate + Acyl carrier protein in the cytosol. Glycerol-3-phosphate acyltransferase (C18:0) (EC 2.3.1.15), encoded by WP_003755351.1 or plsX.
- Glycerol 3-phosphate + Cis-octadec-11-enoyl-[acyl-carrier protein] (n-C18:1) → 1-octadec-11-enoyl-sn-glycerol 3-phosphate + Acyl carrier protein in the cytosol. Glycerol-3-phosphate acyltransferase (C18:1) (EC 2.3.1.15), encoded by WP_003755351.1 or plsX.
- Glycerol 3-phosphate + NAD+ ⇌ Dihydroxyacetone phosphate + H+ + NADH in the cytosol. Glycerol-3-phosphate dehydrogenase (NAD) (EC 1.1.1.94), encoded by WP_003758389.1.
- Glycerol 3-phosphate + Menaquinone 7 → Dihydroxyacetone phosphate + Menaquinol 7 in the cytosol. Glycerol 3 phosphate dehydrogenase  menaquinone 7, encoded by WP_003755364.1.
- 2-octadec-11-enoyl-sn-glycerol 3-phosphate + H2O → Glycerol 3-phosphate + 2 H+ + Octadecenoate (n-C18:1) in the cytosol. Lysophospholipase L2 (2-acylglycerophosphotidate, n-C18:1), no gene assigned.
- 2-Acyl-sn-glycero-3-phosphoethanolamine (n-C16:1) + H2O → Sn-Glycero-3-phosphoethanolamine + H+ + Hexadecenoate (n-C16:1) in the cytosol. Lysophospholipase L2 (2-acylglycerophosphoethanolamine, n-C16:1), no gene assigned.
- Sn-Glycero-3-phosphoethanolamine + H2O → Ethanolamine + Glycerol 3-phosphate + H+ in the cytosol. Glycerophosphodiester phosphodiesterase (Glycerophosphoethanolamine) (EC 3.1.4.46), encoded by WP_003755362.1.
- 2-Acyl-sn-glycero-3-phosphoglycerol (n-C12:0) + H2O → Dodecanoate (n-C12:0) + Glycerophosphoglycerol + H+ in the cytosol. Lysophospholipase L2 (2-acylglycerophosphoglycerol, n-C12:0), no gene assigned.
- 2-Acyl-sn-glycero-3-phosphoethanolamine (n-C12:0) + ATP + Dodecanoate (n-C12:0) → AMP + Phosphatidylethanolamine (didodecanoyl, n-C12:0) + Diphosphate in the cytosol. 2-acyl-glycerophospho-ethanolamine acyltransferase (n-C12:0), no gene assigned.
- Glycerophosphoglycerol + H2O → Glycerol + Glycerol 3-phosphate + H+ in the cytosol. Glycerophosphodiester phosphodiesterase (Glycerophosphoglycerol) (EC 3.1.4.46), encoded by WP_003755362.1.
- 2-Acyl-sn-glycero-3-phosphoglycerol (n-C14:0) + H2O → Glycerophosphoglycerol + H+ + Tetradecanoate (n-C14:0) in the cytosol. Lysophospholipase L2 (2-acylglycerophosphoglycerol, n-C14:0), no gene assigned.
- 2-Acyl-sn-glycero-3-phosphoglycerol (n-C16:0) + H2O → Glycerophosphoglycerol + H+ + Hexadecanoate (n-C16:0) in the cytosol. Lysophospholipase L2 (2-acylglycerophosphoglycerol, n-C16:0), no gene assigned.
- 2-Acyl-sn-glycero-3-phosphoglycerol (n-C16:1) + H2O → Glycerophosphoglycerol + H+ + Hexadecenoate (n-C16:1) in the cytosol. Lysophospholipase L2 (2-acylglycerophosphoglycerol, n-C16:1), no gene assigned.
- 2-Acyl-sn-glycero-3-phosphoglycerol (n-C18:0) + H2O → Glycerophosphoglycerol + H+ + Octadecanoate (n-C18:0) in the cytosol. Lysophospholipase L2 (2-acylglycerophosphoglycerol, n-C18:0), no gene assigned.
- 2-Acyl-sn-glycero-3-phosphoglycerol (n-C18:1) + H2O → Glycerophosphoglycerol + H+ + Octadecenoate (n-C18:1) in the cytosol. Lysophospholipase L2 (2-acylglycerophosphoglycerol, n-C18:1), no gene assigned.
- H2O + 1,2-didodecanoyl-sn-glycerol 3-phosphate → 1,2-Diacyl-sn-glycerol (didodecanoyl, n-C12:0) + Phosphate in the periplasm. Phosphatidate phosphatase (periplasmic, n-C12:0), no gene assigned.
- H2O + 1,2-ditetradecanoyl-sn-glycerol 3-phosphate → 1,2-Diacyl-sn-glycerol (ditetradecanoyl, n-C14:0) + Phosphate in the periplasm. Phosphatidate phosphatase (periplasmic, n-C14:0), no gene assigned.
- H2O + 1,2-dihexadec-9-enoyl-sn-glycerol 3-phosphate → 1,2-Diacyl-sn-glycerol (dihexadec-9-enoyl, n-C16:1) + Phosphate in the periplasm. Phosphatidate phosphatase (periplasmic, n-C16:1), no gene assigned.
- H2O + 1,2-dioctadecanoyl-sn-glycerol 3-phosphate → 1,2-Diacyl-sn-glycerol (dioctadecanoyl, n-C18:0) + Phosphate in the periplasm. Phosphatidate phosphatase (periplasmic, n-C18:0), no gene assigned.
- H2O + Phosphatidylglycerophosphate (didodecanoyl, n-C12:0) → Phosphatidylglycerol (didodecanoyl, n-C12:0) + Phosphate in the periplasm. Phosphatidylglycerol phosphate phosphatase (periplasm, n-C14:0) (EC 3.1.3.27), no gene assigned.
- H2O + Phosphatidylglycerol (didodecanoyl, n-C12:0) → 2-Acyl-sn-glycero-3-phosphoglycerol (n-C12:0) + Dodecanoate (n-C12:0) + H+ in the periplasm. Phospholipase A1 (phosphatidylglycerol, n-C12:0) (periplasm), no gene assigned.
- H2O + Phosphatidylglycerophosphate (ditetradecanoyl, n-C14:0) → Phosphatidylglycerol (ditetradecanoyl, n-C14:0) + Phosphate in the periplasm. Phosphatidylglycerol phosphate phosphatase (periplasm, n-C14:0), no gene assigned.
- H2O + Phosphatidylglycerol (ditetradecanoyl, n-C14:0) → 2-Acyl-sn-glycero-3-phosphoglycerol (n-C14:0) + H+ + Tetradecanoate (n-C14:0) in the periplasm. Phospholipase A1 (phosphatidylglycerol, n-C14:0) (periplasm), no gene assigned.
- H2O + Phosphatidylglycerophosphate (dihexadecanoyl, n-C16:0) → Phosphatidylglycerol (dihexadecanoyl, n-C16:0) + Phosphate in the periplasm. Phosphatidylglycerol phosphate phosphatase (periplasm, n-C16:0) (EC 3.1.3.27), no gene assigned.
- H2O + Phosphatidylglycerol (dihexadecanoyl, n-C16:0) → 2-Acyl-sn-glycero-3-phosphoglycerol (n-C16:0) + H+ + Hexadecanoate (n-C16:0) in the periplasm. Phospholipase A1 (phosphatidylglycerol, n-C16:0) (periplasm), no gene assigned.
- H2O + Phosphatidylglycerophosphate (dihexadec-9-enoyl, n-C16:1) → Phosphatidylglycerol (dihexadec-9-enoyl, n-C16:1) + Phosphate in the periplasm. Phosphatidylglycerol phosphate phosphatase (periplasm, n-C16:1) (EC 3.1.3.27), no gene assigned.
- H2O + Phosphatidylglycerol (dihexadec-9-enoyl, n-C16:1) → 2-Acyl-sn-glycero-3-phosphoglycerol (n-C16:1) + H+ + Hexadecenoate (n-C16:1) in the periplasm. Phospholipase A1 (phosphatidylglycerol, n-C16:1) (periplasm), no gene assigned.
- H2O + Phosphatidylglycerophosphate (dioctadecanoyl, n-C18:0) → Phosphatidylglycerol (dioctadecanoyl, n-C18:0) + Phosphate in the periplasm. Phosphatidylglycerol phosphate phosphatase (periplasm, n-C18:0) (EC 3.1.3.27), no gene assigned.
- H2O + Phosphatidylglycerol (dioctadecanoyl, n-C18:0) → 2-Acyl-sn-glycero-3-phosphoglycerol (n-C18:0) + H+ + Octadecanoate (n-C18:0) in the periplasm. Phospholipase A1 (phosphatidylglycerol, n-C18:0) (periplasm), no gene assigned.
- H2O + Phosphatidylglycerophosphate (dioctadec-11-enoyl, n-C18:1) → Phosphatidylglycerol (dioctadec-11-enoyl, n-C18:1) + Phosphate in the periplasm. Phosphatidylglycerol phosphate phosphatase (periplasm, n-C18:1) (EC 3.1.3.27), no gene assigned.
- H2O + Phosphatidylglycerol (dioctadec-11-enoyl, n-C18:1) → 2-Acyl-sn-glycero-3-phosphoglycerol (n-C18:1) + H+ + Octadecenoate (n-C18:1) in the periplasm. Phospholipase A1 (phosphatidylglycerol, n-C18:1) (periplasm), no gene assigned.
- H2O + 1,2-dihexadecanoyl-sn-glycerol 3-phosphate → 2-hexadecanoyl-sn-glycerol 3-phosphate + Hexadecanoate (n-C16:0) in the periplasm. Phospholipase A1 (phosphatidate, n-C16:0) (periplasm) (EC 3.1.1.32), no gene assigned.
- H2O + 1,2-dioctadec-11-enoyl-sn-glycerol 3-phosphate → 2-octadec-11-enoyl-sn-glycerol 3-phosphate + Octadecenoate (n-C18:1) in the periplasm. Phospholipase A1 (phosphatidate, n-C18:1) (periplasm), no gene assigned.
- H2O + Phosphatidylethanolamine (didodecanoyl, n-C12:0) → 2-Acyl-sn-glycero-3-phosphoethanolamine (n-C12:0) + Dodecanoate (n-C12:0) + H+ in the periplasm. Phospholipase A1 (phosphatidylethanolamine, n-C12:0) (periplasm), no gene assigned.
- H2O + Phosphatidylethanolamine (ditetradecanoyl, n-C14:0) → 2-Acyl-sn-glycero-3-phosphoethanolamine (n-C14:0) + H+ + Tetradecanoate (n-C14:0) in the periplasm. Phospholipase A1 (phosphatidylethanolamine, n-C14:0) (periplasm), no gene assigned.
- H2O + Phosphatidylethanolamine (ditetradec-7-enoyl, n-C14:1) → 2-Acyl-sn-glycero-3-phosphoethanolamine (n-C14:1) + H+ + Tetradecenoate (n-C14:1) in the periplasm. Phospholipase A1 (phosphatidylethanolamine, n-C14:1) (periplasm), no gene assigned.
- H2O + Phosphatidylethanolamine (dihexadecanoyl, n-C16:0) → 2-Acyl-sn-glycero-3-phosphoethanolamine (n-C16:0) + H+ + Hexadecanoate (n-C16:0) in the periplasm. Phospholipase A1 (phosphatidylethanolamine, n-C16:0) (periplasm) (EC 3.1.1.32), no gene assigned.
- H2O + Phosphatidylethanolamine (dihexadec-9enoyl, n-C16:1) → 2-Acyl-sn-glycero-3-phosphoethanolamine (n-C16:1) + H+ + Hexadecenoate (n-C16:1) in the periplasm. Phospholipase A1 (phosphatidylethanolamine, n-C16:1) (periplasm), no gene assigned.
- H2O + Phosphatidylethanolamine (dioctadecanoyl, n-C18:0) → 2-Acyl-sn-glycero-3-phosphoethanolamine (n-C18:0) + H+ + Octadecanoate (n-C18:0) in the periplasm. Phospholipase A1 (phosphatidylethanolamine, n-C18:0) (periplasm) (EC 3.1.1.32), no gene assigned.

Subsystem: Glycerophospholipid metabolism